# SPATS2
Organism: Homo sapiens
Evidence: text mining, prediction, high-throughput screens or automatic expansion of pathway diagrams; not curated as such by hand
Identifier: Q86XZ4
Protein name: Spermatogenesis-associated serine-rich protein 2

Text-mined or predicted regulation:
1. Transcription factors without a cited paper, each regulates transcription of SPATS2: ATF3, DEAF1, OTX2, PAX6, PBX3 [ReMap, DoRothEA confidence D]; CEBPA, PRDM14 [HOCOMOCO, PAZAR, DoRothEA confidence C]; CTCF, E2F4, EGR1, ESR1, FOS, FOXA1, GATA2, GATA3, HNF4A, STAT1, TFAP2C [PAZAR, DoRothEA confidence D]; E2F1 [ENCODE-proximal, PAZAR, DoRothEA confidence D]; RXRA [ARACNe-GTEx, ReMap, DoRothEA confidence C]